ROS detoxification in Enterococcus faecium ERR2221317
Subsystem of AGORA2 Enterococcus faecium ERR2221317, a genome-scale metabolic model of Enterococcus faecium ERR2221317, version 2.01. It holds 3 reactions and 4 genes.

- 2 H+ + 2 superoxide => Hydrogen peroxide + O2 in the cytosol. Superoxide Dismutase (EC 1.15.1.1), encoded by ERR2221317.contigs.RAST.CDS.397. KEGG R00275; MetaNetX MNXR104498.
- Hydrogen peroxide + Reduced thioredoxin => 2 H2O + Oxidized thioredoxin in the cytosol. hydrogen peroxide reductase (thioredoxin) (EC 1.11.1.7), encoded by ERR2221317.contigs.RAST.CDS.1786. MetaNetX MNXR84323.
- 2 Hydrogen peroxide => 2 H2O + O2 in the cytosol. Hydrogen-Peroxide:Hydrogen-Peroxide Oxidoreductase Ec:1.11.1.6, encoded by ERR2221317.contigs.RAST.CDS.1551 or ERR2221317.contigs.RAST.CDS.2363. MetaNetX MNXR1045.